# Coenzyme metabolism > iron-sulfur cluster assembly machinery > mitochondrial ISC system > export machinery

Organism: Physcomitrium patens
Source: MapMan bin assignment (MapMan store resource 542)

Coenzyme metabolism > iron-sulfur cluster assembly machinery > mitochondrial ISC system > export machinery > transport protein (ATM) (4):
- pp3c11_26620v3.1
- pp3c14_15010v3.1
- pp3c14_15017v3.1
- pp3c1_32090v3.1

Coenzyme metabolism > iron-sulfur cluster assembly machinery > mitochondrial ISC system > export machinery > sulfhydryl oxidase (ERV1) (2):
pp3c19_18310v3.1, pp3c2_36820v3.1

Identifier: 7.11.2.3
Parent bin: Coenzyme metabolism > iron-sulfur cluster assembly machinery > mitochondrial ISC system
Child terms with annotated genes: Coenzyme metabolism > iron-sulfur cluster assembly machinery > mitochondrial ISC system > export machinery > transport protein (ATM) (4); Coenzyme metabolism > iron-sulfur cluster assembly machinery > mitochondrial ISC system > export machinery > sulfhydryl oxidase (ERV1) (2)
